Target: Parp1
Organism: Rattus norvegicus (translated from human by orthology)
Evidence: text mining, prediction, high-throughput screens or automatic expansion of pathway diagrams; not curated as such by hand
Identifier: P27008
Protein name: Poly [ADP-ribose] polymerase 1

Text-mined or predicted regulation:
Src (Proto-oncogene tyrosine-protein kinase Src) acts on Parp1 [REACH; PMID 34762994]
Sp1 (Transcription factor Sp1) induces transcription of Parp1 [ExTRI; PMID 11278663, 12657578, 15777284, 17003407, 17961220, 9428683, 9493965]
A0A0G2JSI8 induces transcription of Parp1 [ExTRI, HTRIdb, PAZAR, DoRothEA confidence D; PMID 18945670, 20610535]
Sp3 induces transcription of Parp1 [ExTRI; PMID 12657578, 15777284]
A6JX14 induces transcription of Parp1 [ExTRI; PMID 10744766]
E2f4 regulates transcription of Parp1 [HTRIdb, PAZAR, DoRothEA confidence D; PMID 17531812]
Pax3 induces transcription of Parp1 [ExTRI; PMID 15777284]
Pgr induces transcription of Parp1 [GEREDB; PMID 9582507]
Rela induces transcription of Parp1 [ExTRI; PMID 23402310]
Tp53 (Cellular tumor antigen p53) induces transcription of Parp1 [ARACNe-GTEx, ExTRI, PAZAR, DoRothEA confidence D; PMID 18945670]
Transcription factors without a cited paper, each regulates transcription of Parp1: A0A8I5ZMQ8 [ARACNe-GTEx, HOCOMOCO, JASPAR, PAZAR, DoRothEA confidence B]; A0A8I5ZPH2, Bcl6, Mef2c [ReMap, DoRothEA confidence D]; A0A8I5ZY95, Tfap2a [RegNetwork, TRED, DoRothEA confidence D]; A6IHU9, A6KC47, Egr1, Esr1, Fos, Foxa1, Gata2, Gata3, Hnf4a, Prdm14, Runx1, Tal1, Tfap2c [PAZAR, DoRothEA confidence D]; Foxp1 [PAZAR, ReMap, DoRothEA confidence B]; Spi1 [ARACNe-GTEx, PAZAR, DoRothEA confidence D]
Phosphorylation at Ser785 by Cdk2 [Sparser; PMID 31399520]
Phosphorylation at Ser786 by Cdk2 [Sparser; PMID 31399520]
Phosphorylation at Tyr992 by Src [REACH; PMID 34762994]